MapMan bin: Cellular respiration > oxidative phosphorylation > ATP synthase complex > membrane MF0 subcomplex
Species: Zoysia japonica ssp. nagirizaki
Database: MapMan bin assignment (PLAZA 5.0)
Identifier: 2.4.6.1
Parent bin: Cellular respiration > oxidative phosphorylation > ATP synthase complex
Child terms with annotated genes: Cellular respiration > oxidative phosphorylation > ATP synthase complex > membrane MF0 subcomplex > subunit d (2); Cellular respiration > oxidative phosphorylation > ATP synthase complex > membrane MF0 subcomplex > subunit g (4); Cellular respiration > oxidative phosphorylation > ATP synthase complex > membrane MF0 subcomplex > subunit ATP6 (1)

Cellular respiration > oxidative phosphorylation > ATP synthase complex > membrane MF0 subcomplex > subunit d (2):
Zjn_sc00015.1.g03740.1.sm.mkhc, Zjn_sc00106.1.g00970.1.sm.mkhc

Cellular respiration > oxidative phosphorylation > ATP synthase complex > membrane MF0 subcomplex > subunit g (4):
- Zjn_sc00027.1.g03670.1.sm.mk
- Zjn_sc00036.1.g03080.1.sm.mkhc
- Zjn_sc00037.1.g00990.1.sm.mkhc
- Zjn_sc00041.1.g01590.1.am.mk

Cellular respiration > oxidative phosphorylation > ATP synthase complex > membrane MF0 subcomplex > subunit ATP6 (1):
Zjn_sc00209.1.g00360.1.sm.mkhc
